Organism: Erigeron canadensis
Source: MapMan bin assignment (PLAZA 5.0)

Genes assigned to this bin (1):
- ECA232G4291

MapMan bin: RNA biosynthesis > organelle machinery > RNA polymerase activities > plastid-encoded RNA polymerase (PEP) complex > essential co-factor components > component PAP2/TAC2
Identifier: 15.6.1.2.2.2
Parent bin: RNA biosynthesis > organelle machinery > RNA polymerase activities > plastid-encoded RNA polymerase (PEP) complex > essential co-factor components
